Heme synthesis in Streptococcus agalactiae ERR2221321
Subsystem of AGORA2 Streptococcus agalactiae ERR2221321, a genome-scale metabolic model of Streptococcus agalactiae ERR2221321, version 2.01. It holds 7 reactions and 1 gene.

1. Ferrochelatase, Cytosol (FCLTc)
   Fe2+ + Protoporphyrin → 2 H+ + Protoheme  (cytosol)

2. glutamate-1-semialdehyde aminotransferase (G1SAT), EC 5.4.3.8
   L-Glutamate 1-semialdehyde ⇌ 5-Amino-4-oxopentanoate  (cytosol)

3. Porphobilinogen Synthase (PPBNGS), EC 4.2.1.24
   2 5-Amino-4-oxopentanoate → 2 H2O + H+ + Porphobilinogen  (cytosol)

4. Hydroxymethylbilane Synthase (HMBS), EC 2.5.1.61, 4.3.1.8
   H2O + 4 Porphobilinogen → Hydroxymethylbilane + 4 Ammonium  (cytosol)

5. Uroporphyrinogen-Iii Synthase (UPP3S), EC 4.2.1.75
   Hydroxymethylbilane → H2O + Uroporphyrinogen III  (cytosol)

6. Uroporphyrinogen Decarboxylase (Uroporphyrinogen Iii) (UPPDC1), EC 4.1.1.37
   4 H+ + Uroporphyrinogen III → 4 CO2 + Coproporphyrinogen III  (cytosol)

7. Coproporphyrinogen Oxidase (O2 Required) (CPPPGO), EC 1.3.3.3
   Coproporphyrinogen III + 2 H+ + O2 → 2 CO2 + 2 H2O + Protoporphyrinogen IX  (cytosol)
   Genes: ERR2221321.contigs.RAST.CDS.1712